# Methane metabolism - Pantoea anthophila
KEGG pathway pano00680
Organism: Pantoea anthophila (Prokaryotes > Bacteria > Enterobacteria > Pantoea)
The steps and any description are KEGG's general ones. This genome's genes are matched to them by orthology.
Only part of this genome's gene assignments is listed here.
Class: Metabolism > Energy metabolism

Serine biosynthesis, glycerate-3P => serine (module M00020, complete in this genome)
1. 3-Phospho-D-glycerate => 3-Phosphonooxypyruvate. 3-Phospho-D-glycerate + NAD+ <=> 3-Phosphonooxypyruvate + NADH + H+ (R01513, EC 1.1.1.95). Catalysed by D-3-phosphoglycerate dehydrogenase / 2-oxoglutarate reductase: OJ965_02040, serA (OJ965_06180), OJ965_21020, OJ965_21055.
2. 3-Phosphonooxypyruvate => O-Phospho-L-serine. O-Phospho-L-serine + 2-Oxoglutarate <=> 3-Phosphonooxypyruvate + L-Glutamate (R04173, EC 2.6.1.52). Catalysed by phosphoserine aminotransferase: serC (OJ965_14695).
3. O-Phospho-L-serine => L-Serine. O-Phospho-L-serine + H2O <=> L-Serine + Orthophosphate (R00582, EC 3.1.3.3). Catalysed by phosphoserine phosphatase: serB (OJ965_18115).

Formaldehyde assimilation, serine pathway (module M00346, partly present)
1. Glycine => L-Serine. 5,10-Methylenetetrahydrofolate + Glycine + H2O <=> Tetrahydrofolate + L-Serine (R00945, EC 2.1.2.1). Catalysed by glycine hydroxymethyltransferase: OJ965_07300.
2. L-Serine => Hydroxypyruvate. Reaction R00588.
3. Hydroxypyruvate => D-Glycerate. D-Glycerate + NAD+ <=> Hydroxypyruvate + NADH + H+ (R01388, EC 1.1.1.29). Catalysed by glycerate dehydrogenase: OJ965_01880.
4. D-Glycerate => 2-Phospho-D-glycerate. Reaction R08572.
5. 2-Phospho-D-glycerate <=> Phosphoenolpyruvate. 2-Phospho-D-glycerate <=> Phosphoenolpyruvate + H2O (R00658, EC 4.2.1.11). Catalysed by enolase 1/2/3: eno (OJ965_00795), eno (OJ965_02380), eno (OJ965_06565).
6. Phosphoenolpyruvate => Oxaloacetate. Orthophosphate + Oxaloacetate <=> H2O + Phosphoenolpyruvate + CO2 (R00345, EC 4.1.1.31). Catalysed by phosphoenolpyruvate carboxylase: ppc (OJ965_03425).
7. Oxaloacetate => (S)-Malate. (S)-Malate + NAD+ <=> Oxaloacetate + NADH + H+ (R00342, EC 1.1.1.37). Catalysed by malate dehydrogenase: mdh (OJ965_05065).
8. (S)-Malate => L-Malyl-CoA. Reaction R01256.
9. L-Malyl-CoA => Glyoxylate. Reaction R00473.
10. Glyoxylate => Glycine. Reaction R00588.

Formaldehyde assimilation, xylulose monophosphate pathway (module M00344, partly present)
1. Formaldehyde => Glycerone. Reaction R01440.
2. Glycerone => Glycerone phosphate. Reaction R01011.
3. Glycerone phosphate <=> D-Fructose 1,6-bisphosphate. D-Fructose 1,6-bisphosphate <=> Glycerone phosphate + D-Glyceraldehyde 3-phosphate (R01068, EC 4.1.2.13). Catalysed by fructose-bisphosphate aldolase, class II: fbaA (OJ965_06150), OJ965_12010, OJ965_18305.
4. D-Fructose 1,6-bisphosphate => D-Fructose 6-phosphate. D-Fructose 1,6-bisphosphate + H2O <=> D-Fructose 6-phosphate + Orthophosphate (R00762, EC 3.1.3.11). Catalysed by fructose-1,6-bisphosphatase II: glpX (OJ965_03335); fructose-1,6-bisphosphatase I: fbp (OJ965_05295).

Further reactions
* Acetate <=> Acetyl phosphate. ATP + Acetate <=> ADP + Acetyl phosphate (R00315, EC 2.7.2.1). Catalysed by acetate kinase: ackA (OJ965_08370).
* Acetyl phosphate <=> Acetyl-CoA. Acetyl-CoA + Orthophosphate <=> CoA + Acetyl phosphate (R00230, EC 2.3.1.8). Catalysed by phosphate acetyltransferase: pta (OJ965_08365).
* Acetate <=> Acetyl-CoA. ATP + Acetate + CoA <=> AMP + Diphosphate + Acetyl-CoA (R00235, EC 6.2.1.1). Catalysed by acetyl-CoA synthetase: acs (OJ965_19390).
* (2R)-O-Phospho-3-sulfolactate => (2R)-3-Sulfolactate. (2R)-O-Phospho-3-sulfolactate + H2O <=> (2R)-3-Sulfolactate + Orthophosphate (R05789, EC 3.1.3.71). Catalysed by 2-phosphosulfolactate phosphatase: OJ965_21205.
* (2R)-3-Sulfolactate => 3-Sulfopyruvate. (2R)-3-Sulfolactate + NAD+ <=> 3-Sulfopyruvate + NADH + H+ (R07136, EC 1.1.1.37). Catalysed by malate dehydrogenase: mdh.
* D-Fructose 6-phosphate => D-Fructose 1,6-bisphosphate. ATP + D-Fructose 6-phosphate <=> ADP + D-Fructose 1,6-bisphosphate (R00756, EC 2.7.1.11). Catalysed by 6-phosphofructokinase 1: pfkA (OJ965_03295), OJ965_12025.
* L-Serine => 5,10-Methylenetetrahydromethanopterin. L-Serine + 5,6,7,8-Tetrahydromethanopterin <=> 5,10-Methylenetetrahydromethanopterin + Glycine + H2O (R09099, EC 2.1.2.1). Catalysed by glycine hydroxymethyltransferase: OJ965_07300.
* 2-Phospho-D-glycerate <=> 3-Phospho-D-glycerate (R01518, EC 5.4.2.11). Catalysed by 2,3-bisphosphoglycerate-dependent phosphoglycerate mutase: OJ965_00790, OJ965_02375, gpmA (OJ965_15475); 2,3-bisphosphoglycerate-dependent phosphoglycerate mutase: gpmB (OJ965_18025).
* Formate => CO2. Formate + NAD+ <=> H+ + CO2 + NADH (R00519, EC 1.17.1.9). Catalysed by formate dehydrogenase major subunit: fdhF (OJ965_01485); formate dehydrogenase iron-sulfur subunit: fdxH (OJ965_20470); formate dehydrogenase subunit gamma: fdoI (OJ965_20475).
* Pyruvate => Phosphoenolpyruvate. ATP + Pyruvate + H2O <=> AMP + Phosphoenolpyruvate + Orthophosphate (R00199, EC 2.7.9.2). Catalysed by pyruvate, water dikinase: ppsA (OJ965_12715).
* Formaldehyde => Formate. Formaldehyde + NAD+ + H2O <=> Formate + NADH + H+ (R00604, EC 1.2.1.46). Catalysed by glutathione-independent formaldehyde dehydrogenase: OJ965_20720.
* S-(Hydroxymethyl)glutathione => S-Formylglutathione. S-(Hydroxymethyl)glutathione + NAD+ <=> S-Formylglutathione + NADH + H+ (R06983, EC 1.1.1.284). Catalysed by S-(hydroxymethyl)glutathione dehydrogenase / alcohol dehydrogenase: OJ965_08785.
* S-Formylglutathione => Formate. S-Formylglutathione + H2O <=> Formate + Glutathione (R00527, EC 3.1.2.12). Catalysed by S-formylglutathione hydrolase: fghA (OJ965_08780).

Modules complete in this genome
* Serine biosynthesis, glycerate-3P => serine (M00020)
